Organism: Streptomyces roseirectus. Proteins placed by automatic annotation (unreviewed entries).

Member: valine dehydrogenase (NAD(+)) (EC 1.4.1.23). Genes: IAG44_21765 (A0A7H0IG73)
  L-valine + NAD(+) + H2O = 3-methyl-2-oxobutanoate + NH4(+) + NADH + H(+) [RHEA:30763]

Pathway: L-valine degradation (amino-acid degradation) in Streptomyces roseirectus.
